Organism: Chryseobacterium defluvii. Proteins placed by automatic annotation (unreviewed entries).

Member: tRNA-guanosine(34) preQ1 transglycosylase (EC 2.4.2.29). Genes: tgt (BCF58_2762, A0A495SB41), tgt (HNP38_001984, A0A840KF90)
  7-aminomethyl-7-carbaguanine + guanosine(34) in tRNA = 7-aminomethyl-7-carbaguanosine(34) in tRNA + guanine [RHEA:24104]
Member: S-adenosylmethionine:tRNA ribosyltransferase-isomerase (EC 2.4.99.17). Genes: queA (BCF58_0874, A0A495SMZ5), queA (HNP38_000129, A0A840KA23)
  7-aminomethyl-7-carbaguanosine(34) in tRNA + S-adenosyl-L-methionine = epoxyqueuosine(34) in tRNA + adenine + L-methionine + 2 H(+) [RHEA:32155]
Member: epoxyqueuosine reductase (EC 1.17.99.6). Genes: queG (BCF58_1665, A0A495SCD1), queG (HNP38_001111, A0A840K945)
  epoxyqueuosine(34) in tRNA + AH2 = queuosine(34) in tRNA + A + H2O [RHEA:32159]

Pathway: tRNA-queuosine biosynthesis (trna modification) in Chryseobacterium defluvii.
